Organism: Bradyrhizobium icense. Proteins placed by automatic annotation (unreviewed entries).

Sub-pathway: thiamine phosphate from 4-amino-2-methyl-5-diphosphomethylpyrimidine and 4-methyl-5-(2-phosphoethyl)-thiazole
Step 1 of 1: thiamine phosphate synthase (EC 2.5.1.3). Genes: LMTR13_31795 (A0A1B1UMW8)
  2-(2-carboxy-4-methylthiazol-5-yl)ethyl phosphate + 4-amino-2-methyl-5-(diphosphooxymethyl)pyrimidine + 2 H(+) = thiamine phosphate + CO2 + diphosphate [RHEA:47848]
  4-methyl-5-(2-phosphooxyethyl)-thiazole + 4-amino-2-methyl-5-(diphosphooxymethyl)pyrimidine + H(+) = thiamine phosphate + diphosphate [RHEA:22328]
  2-[(2R,5Z)-2-carboxy-4-methylthiazol-5(2H)-ylidene]ethyl phosphate + 4-amino-2-methyl-5-(diphosphooxymethyl)pyrimidine + 2 H(+) = thiamine phosphate + CO2 + diphosphate [RHEA:47844]

Sub-pathway: thiamine diphosphate from thiamine phosphate
Step 1 of 1: thiamine-phosphate kinase (EC 2.7.4.16). Genes: thiL (LMTR13_18345, A0A1B1UGE9)
  thiamine phosphate + ATP = thiamine diphosphate + ADP [RHEA:15913]

Not placed at a step:
Member: phosphomethylpyrimidine synthase (EC 4.1.99.17). Genes: thiC (LMTR13_31800, A0A1B1UMK4)
  5-amino-1-(5-phospho-beta-D-ribosyl)imidazole + S-adenosyl-L-methionine = 4-amino-2-methyl-5-(phosphooxymethyl)pyrimidine + CO + 5'-deoxyadenosine + formate + L-methionine + 3 H(+) [RHEA:24840]
Member: thiazole synthase (EC 2.8.1.10). Genes: thiG (LMTR13_31790, A0A1B1UMQ3)
  [ThiS sulfur-carrier protein]-C-terminal-Gly-aminoethanethioate + 2-iminoacetate + 1-deoxy-D-xylulose 5-phosphate = [ThiS sulfur-carrier protein]-C-terminal Gly-Gly + 2-[(2R,5Z)-2-carboxy-4-methylthiazol-5(2H)-ylidene]ethyl phosphate + 2 H2O + H(+) [RHEA:26297]
Member: aminopyrimidine aminohydrolase (EC 3.5.99.2). Genes: LMTR13_13825 (A0A1B1URY1)
  4-amino-5-aminomethyl-2-methylpyrimidine + H2O = 4-amino-5-hydroxymethyl-2-methylpyrimidine + NH4(+) [RHEA:31799]
  thiamine + H2O = 5-(2-hydroxyethyl)-4-methylthiazole + 4-amino-5-hydroxymethyl-2-methylpyrimidine + H(+) [RHEA:17509]
Other members. Genes: LMTR13_28170 (A0A1B1UTA6)

Pathway: thiamine diphosphate biosynthesis (cofactor biosynthesis) in Bradyrhizobium icense.
